1-deoxy-D-xylulose 5-phosphate biosynthesis in Pseudidiomarina taiwanensis

Class: Metabolic intermediate biosynthesis. Proteins placed by automatic annotation (unreviewed entries).

Sub-pathway: 1-deoxy-D-xylulose 5-phosphate from D-glyceraldehyde 3-phosphate and pyruvate
Step 1 of 1: 1-deoxy-D-xylulose-5-phosphate synthase (EC 2.2.1.7). Genes: dxs (CWI83_09785, A0A432ZCI6)
  D-glyceraldehyde 3-phosphate + pyruvate + H(+) = 1-deoxy-D-xylulose 5-phosphate + CO2 [RHEA:12605]
